Protoheme degradation in Tursiops truncatus

Class: Porphyrin-containing compound metabolism. Proteins placed by automatic annotation (unreviewed entries).

Member: biliverdin reductase (EC 1.3.1.24). Genes: BLVRA (A0A2U4BSQ6)
  (4Z,15Z)-bilirubin IXalpha + NADP(+) = biliverdin IXalpha + NADPH + H(+) [RHEA:15793]
  (4Z,15Z)-bilirubin IXalpha + NAD(+) = biliverdin IXalpha + NADH + H(+) [RHEA:15797]
